Organism: Bacillus gaemokensis. Proteins placed by automatic annotation (unreviewed entries).

Sub-pathway: L-valine from pyruvate
Step 1 of 4: acetolactate synthase (EC 2.2.1.6). Genes: BAGA_14950 (A0A073K969), BAGA_06795 (A0A073KAV3), BAGA_06800 (A0A073KB24), BAGA_14955 (A0A073KKY7)
  2 pyruvate + H(+) = (2S)-2-acetolactate + CO2 [RHEA:25249]
Step 2 of 4: ketol-acid reductoisomerase (NADP(+)) (EC 1.1.1.86); ketol-acid reductoisomerase [NAD(P)(+)] (EC 1.1.1.383). Genes: ilvC (BAGA_14945, A0A073K8Y7), ilvC (BAGA_06805, A0A073KMQ8)
  (2R)-2,3-dihydroxy-3-methylbutanoate + NADP(+) = (2S)-2-acetolactate + NADPH + H(+) [RHEA:22068]
  (2R,3R)-2,3-dihydroxy-3-methylpentanoate + NADP(+) = (S)-2-ethyl-2-hydroxy-3-oxobutanoate + NADPH + H(+) [RHEA:13493]
Step 3 of 4: dihydroxy-acid dehydratase (EC 4.2.1.9). Genes: ilvD (BAGA_14940, A0A073K8V1)
  (2R,3R)-2,3-dihydroxy-3-methylpentanoate = (S)-3-methyl-2-oxopentanoate + H2O [RHEA:27694]
  (2R)-2,3-dihydroxy-3-methylbutanoate = 3-methyl-2-oxobutanoate + H2O [RHEA:24809]
Step 4 of 4: branched-chain-amino-acid transaminase (EC 2.6.1.42). Genes: ilvE (BAGA_14960, A0A073K6T8)
  L-isoleucine + 2-oxoglutarate = (S)-3-methyl-2-oxopentanoate + L-glutamate [RHEA:24801]
  L-valine + 2-oxoglutarate = 3-methyl-2-oxobutanoate + L-glutamate [RHEA:24813]
  L-leucine + 2-oxoglutarate = 4-methyl-2-oxopentanoate + L-glutamate [RHEA:18321]
Step 4 of 4: branched-chain-amino-acid transaminase (EC 2.6.1.42). Genes: ilvE (BAGA_06790, A0A073KAR5)
  L-valine + 2-oxoglutarate = 3-methyl-2-oxobutanoate + L-glutamate [RHEA:24813]
  L-isoleucine + 2-oxoglutarate = (S)-3-methyl-2-oxopentanoate + L-glutamate [RHEA:24801]
  L-leucine + 2-oxoglutarate = 4-methyl-2-oxopentanoate + L-glutamate [RHEA:18321]

Pathway: L-valine biosynthesis (amino-acid biosynthesis) in Bacillus gaemokensis.
